EMBL GEMs Mycobacterium vaccae 95051: Cysteine Metabolism
Organism: Mycobacterium vaccae 95051
10 reactions and 18 genes.
The model file names no subsystems; reactions are grouped by the subsystem or pathway that their identifiers have in BiGG, VMH, KEGG or MetaCyc, so a group may be only a fragment of its pathway.

- Cys-Gly + H2O → L-Cysteine + Glycine in the cytosol. Alanyl aminopeptidase (cys-gly) (EC 3.4.13.18), encoded by WP_003928352.1 or WP_003933094.1 or WP_040540736.1.
- L-Cysteine + H2O → Hydrogen sulfide + Ammonium + Pyruvate in the cytosol. Cysteine Desulfhydrase (EC 4.4.1.8), encoded by WP_003931554.1.
- O-Acetyl-L-serine + Hydrogen sulfide → Acetate + L-Cysteine + H+ in the cytosol. Cysteine synthase (EC 2.5.1.65), encoded by WP_003933435.1 or WP_051015324.1.
- L-Cysteine → L-Alanine + Sulfur in the cytosol. Cysteine desulfurase, encoded by WP_040540736.1.
- ATP + GTP + H2O + Sulfate → Adenosine 5'-phosphosulfate + GDP + Phosphate + Diphosphate in the cytosol. Sulfate adenyltransferase (EC 2.7.7.4), encoded by WP_003929599.1 or (WP_003930983.1 and WP_003930984.1).
- Adenosine 5'-phosphosulfate + ATP → ADP + H+ + 3'-Phosphoadenylyl sulfate in the cytosol. Adenylyl-sulfate kinase (EC 2.7.1.25), encoded by WP_060941573.1 or (WP_003930983.1 and WP_003930984.1).
- 3'-Phosphoadenylyl sulfate + Reduced thioredoxin → 2 H+ + Adenosine 3',5'-bisphosphate + Sulfite + Oxidized thioredoxin in the cytosol. Phosphoadenylyl-sulfate reductase (thioredoxin) (EC 1.8.4.8), encoded by WP_003928517.1 or WP_003930882.1 or WP_003932033.1 or WP_040540737.1.
- H2O + Adenosine 3',5'-bisphosphate → AMP + Phosphate in the cytosol. 3',5'-bisphosphate nucleotidase (EC 3.1.3.7), encoded by WP_003930985.1 or WP_003933140.1.
- Acetyl-CoA + L-Serine ⇌ O-Acetyl-L-serine + CoA in the cytosol. Serine O-acetyltransferase (EC 2.3.1.30), encoded by WP_003932031.1.
- O-Acetyl-L-serine + Thiosulfate → Acetate + S-Sulfo-L-cysteine in the cytosol. O-acetyl-L-serine sulfhydrylase (EC 2.5.1.47), encoded by WP_040541574.1.

Genes: WP_060941573.1, WP_003930983.1, WP_003930984.1, WP_003928352.1, WP_003933094.1, WP_040540736.1, WP_003930985.1, WP_003933140.1, WP_003931554.1, WP_003933435.1, WP_051015324.1, WP_003928517.1, WP_003930882.1, WP_003932033.1, WP_040540737.1, WP_003929599.1, WP_003932031.1, WP_040541574.1